CTP biosynthesis via de novo pathway in Halomonas cerina

Class: Pyrimidine metabolism. Proteins placed by automatic annotation (unreviewed entries).

Sub-pathway: UDP from UMP (UMPK route)
Step 1 of 1: UMP kinase (EC 2.7.4.22). Genes: pyrH (FHR94_002389, A0A839V6S6)
  UMP + ATP = UDP + ADP [RHEA:24400]

Sub-pathway: CTP from UDP
Step 2 of 2: CTP synthase (glutamine hydrolyzing) (EC 6.3.4.2). Genes: pyrG (FHR94_002012, A0A839V9P4)
  UTP + L-glutamine + ATP + H2O = CTP + L-glutamate + ADP + phosphate + 2 H(+) [RHEA:26426]
  L-glutamine + H2O = L-glutamate + NH4(+) [RHEA:15889]
  UTP + NH4(+) + ATP = CTP + ADP + phosphate + 2 H(+) [RHEA:16597]
